Pathway: Naphthalene degradation - Spiribacter curvatus
KEGG pathway spiu00626
Organism: Spiribacter curvatus (Prokaryotes > Bacteria > other Gammaproteobacteria > Spiribacter)
The steps and any description are KEGG's general ones. This genome's genes are matched to them by orthology.
Class: Metabolism > Xenobiotics biodegradation and metabolism

## Reactions
1-Hydroxymethylnaphthalene => 1-Naphthaldehyde. 1-Hydroxymethylnaphthalene + NAD+ <=> 1-Naphthaldehyde + NADH + H+ (R06917, EC 1.1.1.1). Catalysed by S-(hydroxymethyl)glutathione dehydrogenase / alcohol dehydrogenase: SPICUR_00845.
(2-Naphthyl)methanol => 2-Naphthaldehyde. (2-Naphthyl)methanol + NAD+ <=> 2-Naphthaldehyde + NADH + H+ (R06927, EC 1.1.1.1). Catalysed by S-(hydroxymethyl)glutathione dehydrogenase / alcohol dehydrogenase: SPICUR_00845.
